Chorismate biosynthesis in Anaerobranca californiensis DSM 14826

Class: Metabolic intermediate biosynthesis. Proteins placed by automatic annotation (unreviewed entries).

Sub-pathway: chorismate from D-erythrose 4-phosphate and phosphoenolpyruvate
Step 3 of 7: 3-dehydroquinate dehydratase (EC 4.2.1.10). Genes: aroQ (SAMN02745227_00412, A0A1M6L862)
  3-dehydroquinate = 3-dehydroshikimate + H2O [RHEA:21096]
Step 5 of 7: shikimate kinase (EC 2.7.1.71). Genes: aroK (SAMN02745227_00450, A0A1M6LBR3)
  shikimate + ATP = 3-phosphoshikimate + ADP + H(+) [RHEA:13121]
Step 6 of 7: 3-phosphoshikimate 1-carboxyvinyltransferase (EC 2.5.1.19). Genes: aroA (SAMN02745227_00235, A0A1M6KSL6)
  3-phosphoshikimate + phosphoenolpyruvate = 5-O-(1-carboxyvinyl)-3-phosphoshikimate + phosphate [RHEA:21256]
Step 7 of 7: chorismate synthase (EC 4.2.3.5). Genes: aroC (SAMN02745227_00237, A0A1M6KSJ9)
  5-O-(1-carboxyvinyl)-3-phosphoshikimate = chorismate + phosphate [RHEA:21020]
